Organism: Triticum aestivum
Source: MapMan bin assignment (PLAZA 5.0)

Genes assigned to this bin (3):
- LOC123165703 (uncharacterized LOC123165703)
- LOC123149923 (uncharacterized LOC123149923)
- LOC123159757 (uncharacterized LOC123159757)

MapMan bin: Protein translocation > nucleus > nucleocytoplasmic transport > nuclear pore complex (NPC) > inner ring > scaffold nucleoporin (NUP188)
Identifier: 23.5.1.1.2.2
Parent bin: Protein translocation > nucleus > nucleocytoplasmic transport > nuclear pore complex (NPC) > inner ring
